Organism: Cenchrus purpureus
Source: MapMan bin assignment (PLAZA 5.0)

Genes assigned to this bin (12):
GWHGAORA021517, GWHGAORA027817, GWHGAORA027819, GWHGAORA027861, GWHGAORA027862, GWHGAORA027863, GWHGAORA031308, GWHGAORA031329, GWHGAORA045111, GWHGAORA045125, GWHGAORA056285, GWHGAORA063012

MapMan bin: Redox homeostasis > thiol-based redox regulation > thioredoxin activities > nucleoredoxin
Identifier: 10.4.3.8
Parent bin: Redox homeostasis > thiol-based redox regulation > thioredoxin activities
